LPS lipid A biosynthesis in Paenibacillus psychroresistens

Class: Bacterial outer membrane biogenesis. Proteins placed by automatic annotation (unreviewed entries).

Member: glucosamine-1-phosphate N-acetyltransferase (EC 2.3.1.157); UDP-N-acetylglucosamine diphosphorylase (EC 2.7.7.23). Genes: glmU (EHS13_01485, A0A6B8RDR0)
  alpha-D-glucosamine 1-phosphate + acetyl-CoA = N-acetyl-alpha-D-glucosamine 1-phosphate + CoA + H(+) [RHEA:13725]
  N-acetyl-alpha-D-glucosamine 1-phosphate + UTP + H(+) = UDP-N-acetyl-alpha-D-glucosamine + diphosphate [RHEA:13509]
